MapMan bin: Cell wall organisation > pectin > modification and degradation
Species: Acer truncatum
Database: MapMan bin assignment (PLAZA 5.0)
Identifier: 21.3.5
Parent bin: Cell wall organisation > pectin
Child terms with annotated genes: Cell wall organisation > pectin > modification and degradation > polygalacturonase activities (9); Cell wall organisation > pectin > modification and degradation > pectate lyase (14); Cell wall organisation > pectin > modification and degradation > pectin acetylesterase (5)

Cell wall organisation > pectin > modification and degradation > polygalacturonase activities (9):
Atru.chr1.1069 Atru.chr3.3531 Atru.chr11.2029 Atru.chr10.385 Atru.chr9.2452 Atru.chr11.2616 Atru.chr10.390 Atru.chr3.3530 Atru.ctg24.23

Cell wall organisation > pectin > modification and degradation > pectate lyase (14):
Atru.chr8.1760, Atru.chr11.2194, Atru.chr8.1904, Atru.chr6.2461, Atru.chr12.879, Atru.chr11.1900, Atru.chr2.3687, Atru.chr9.2309, Atru.chr4.1793, Atru.chr5.1995, Atru.chr9.983, Atru.chr11.1901, Atru.chr11.1899, Atru.chr9.1594

Cell wall organisation > pectin > modification and degradation > pectin acetylesterase (5):
- Atru.chr12.1520
- Atru.chr4.3192
- Atru.chr5.841
- Atru.chr6.2129
- Atru.chr8.1970
